MapMan bin: Cell wall organisation > cellulose > cellulose synthase complex (CSC) > microtubule-dependent CSC insertion > regulatory protein (CSI)
Species: Quercus lobata
Database: MapMan bin assignment (PLAZA 5.0)
Identifier: 21.1.1.4.2
Parent bin: Cell wall organisation > cellulose > cellulose synthase complex (CSC) > microtubule-dependent CSC insertion

Genes assigned to this bin (2):
- CSI1 (binding protein)
- LOC115960656 (CELLULOSE SYNTHASE INTERACTIVE 3)
